Butanoate metabolism in Bacteroides dorei (metagenomic species pangenome msp_0035)
Subsystem of Gut microbiome atlas model msp_0035, a genome-scale metabolic model of Bacteroides dorei (metagenomic species pangenome msp_0035). It holds 12 reactions.
The model file names no subsystems; reactions are grouped by the subsystem or pathway that their identifiers have in BiGG, VMH, KEGG or MetaCyc, so a group may be only a fragment of its pathway.

- Phosphate + H+ + Butyryl-CoA ⇌ CoA + Butanoylphosphate in the cytosol. Butanoyl-CoA:orthophosphate butanoyltransferase (EC 2.3.1.19), no gene assigned.
- ADP + Butanoylphosphate → ATP + H+ + Butyrate in the cytosol. ATP:butyrate 1-phosphotransferase (EC 2.7.2.7), no gene assigned.
- NADH + H+ + 4-Oxobutanoate → NAD + 4-Hydroxybutanoate in the cytosol. 4-Hydroxybutanoate:NAD+ oxidoreductase (EC 1.1.1.61), no gene assigned.
- Acetyl-CoA + 4-Hydroxybutanoate ⇌ Acetate + 4-Hydroxybutyryl-CoA in the cytosol. acetyl-CoA: 4-hydroxybutanoate CoA transferase (EC 2.8.3.-), no gene assigned.
- 4-Hydroxybutyryl-CoA ⇌ H2O + 3-Butenoyl-CoA in the cytosol. 4-hydroxybutyryl-CoA dehydratase (EC 4.2.1.120), no gene assigned.
- 3-Butenoyl-CoA ⇌ Crotonyl-CoA in the cytosol. Vinylacetyl-CoA delta3-delta2-isomerase (EC 5.3.3.3), no gene assigned.
- NADH + H+ + DTYL → NAD + ACTN in the cytosol. Acetoin:NAD+ oxidoreductase (EC 1.1.1.5, 1.1.1.4), no gene assigned.
- NADH + H+ + ACTN → NAD + (S,S)-2,3-Butanediol in the cytosol. (S,S)-Butane-2,3-diol:NAD+ oxidoreductase (EC 1.1.1.76), no gene assigned.
- NAD + BDOH ⇌ NADH + H+ + ACTN in the cytosol. (R,R)-Butane-2,3-diol:NAD+ oxidoreductase (EC 1.1.1.4), no gene assigned.
- NADH + H+ + Butanal → NAD + n-Butanol in the cytosol. rxn02527 (EC 1.1.1.-), no gene assigned.
- NADPH + H+ + Butanal ⇌ NADP + n-Butanol in the cytosol. rxn02528 (EC 1.1.1.-), no gene assigned.
- H2O + NAD + 3-Butyn-1-al → NADH + 2 H+ + 3-Butynoate in the cytosol. 3-Butyn-1-al:NAD+ oxidoreductase (EC 1.2.1.3), no gene assigned.